One subsystem of EMBL GEMs Hymenobacter swuensis DY53, a genome-scale metabolic model of Hymenobacter swuensis DY53: 3 reactions and 3 genes.
The model file names no subsystems; reactions are grouped by the subsystem or pathway that their identifiers have in BiGG, VMH, KEGG or MetaCyc, so a group may be only a fragment of its pathway.

1. ACP1 FMN, EC 3.1.3.2
   FMN + H2O => Phosphate + Riboflavin  (cytosol)
   Genes: WP_044001964.1

2. GTP cyclohydrolase II
   GTP + 3 H2O => Formate + 2 H+ + Diphosphate + 2 5 Diamino 6 hydroxy 4 5 phosphoribosylamino pyrimidine  (cytosol)
   Genes: WP_052346352.1

3. Diaminohydroxyphosphoribosylaminopyrimidine deaminase
   H+ + H2O + 2 5 Diamino 6 hydroxy 4 5 phosphoribosylamino pyrimidine => 5-Amino-6-(5'-phosphoribosylamino)uracil + Ammonium  (cytosol)
   Genes: WP_044000592.1

Genes: WP_044001964.1, WP_044000592.1, WP_052346352.1

Subsystem: Riboflavin metabolism